Sec pathway in Ferruginibacter albus KIS38-8

Genome GCF_020042285.1 (Bacteroidota); 6 of 9 orthologous groups present.

- SecA, Preprotein translocase subunit SecA (COG0653): K9M53_RS03735 (WP_224018130.1, 1112 aa)
- SecE, Preprotein translocase subunit SecE (COG0690): K9M53_RS07560 (WP_224019021.1, 65 aa)
- SecY, Preprotein translocase subunit SecY (COG0201): K9M53_RS02810 (WP_224017789.1, 443 aa)
- Srp, Signal recognition particle GTPase Srp/Ffh (COG0541): K9M53_RS13630 (WP_224015834.1, 439 aa)
- FtsY, Signal recognition particle GTPase FtsY (COG0552): K9M53_RS04550 (WP_224018439.1, 322 aa)
- YidC, Membrane protein insertase Oxa1/YidC/SpoIIIJ (COG0706): K9M53_RS02575 (WP_224017714.1, 617 aa)
Not found in this genome: SecB (COG1952), SecG (COG1314), Oxa1 (COG1422)
